A KEGG organism pathway
Organism: Staphylococcus delphini (Prokaryotes > Bacteria > Bacilli > Staphylococcus)
The steps and any description are KEGG's general ones. This genome's genes are matched to them by orthology.

Reaction sequence 1:
Step 1: GTP => 2,5-Diamino-6-(5-phospho-D-ribosylamino)pyrimidin-4(3H)-one. GTP + 4 H2O <=> Formate + 2,5-Diamino-6-(5-phospho-D-ribosylamino)pyrimidin-4(3H)-one + 2 Orthophosphate (R00425, EC 3.5.4.25). Catalysed by 3,4-dihydroxy 2-butanone 4-phosphate synthase / GTP cyclohydrolase II: ribA (NCTC12225_01231).
Step 2: 2,5-Diamino-6-(5-phospho-D-ribosylamino)pyrimidin-4(3H)-one => 5-Amino-6-(5'-phosphoribosylamino)uracil. 2,5-Diamino-6-(5-phospho-D-ribosylamino)pyrimidin-4(3H)-one + H2O <=> 5-Amino-6-(5'-phosphoribosylamino)uracil + Ammonia (R03459, EC 3.5.4.26). Catalysed by diaminohydroxyphosphoribosylaminopyrimidine deaminase / 5-amino-6-(5-phosphoribosylamino)uracil reductase: ribD (NCTC12225_01229).
Step 3: 5-Amino-6-(5'-phosphoribosylamino)uracil => 5-Amino-6-(5'-phospho-D-ribitylamino)uracil. 5-Amino-6-(5'-phospho-D-ribitylamino)uracil + NADP+ <=> 5-Amino-6-(5'-phosphoribosylamino)uracil + NADPH + H+ (R03458, EC 1.1.1.193). Catalysed by diaminohydroxyphosphoribosylaminopyrimidine deaminase / 5-amino-6-(5-phosphoribosylamino)uracil reductase: ribD.
Step 4: 5-Amino-6-(5'-phospho-D-ribitylamino)uracil => 5-Amino-6-(1-D-ribitylamino)uracil. 5-Amino-6-(5'-phospho-D-ribitylamino)uracil + H2O <=> 5-Amino-6-(1-D-ribitylamino)uracil + Orthophosphate (R07280, EC 3.1.3.104). Catalysed by 5-amino-6-(5-phospho-D-ribitylamino)uracil phosphatase: yidA (NCTC12225_02091).
Step 5: New starting compound: D-Ribulose 5-phosphate => L-3,4-Dihydroxybutan-2-one 4-phosphate. D-Ribulose 5-phosphate <=> L-3,4-Dihydroxybutan-2-one 4-phosphate + Formate (R07281, EC 4.1.99.12). Catalysed by 3,4-dihydroxy 2-butanone 4-phosphate synthase / GTP cyclohydrolase II: ribA.
Step 6: 5-Amino-6-(1-D-ribitylamino)uracil + L-3,4-Dihydroxybutan-2-one 4-phosphate => 6,7-Dimethyl-8-(D-ribityl)lumazine. 5-Amino-6-(1-D-ribitylamino)uracil + L-3,4-Dihydroxybutan-2-one 4-phosphate <=> 6,7-Dimethyl-8-(D-ribityl)lumazine + 2 H2O + Orthophosphate (R04457, EC 2.5.1.78). Catalysed by 6,7-dimethyl-8-ribityllumazine synthase: ribH (NCTC12225_01232).
Step 7: 6,7-Dimethyl-8-(D-ribityl)lumazine => Riboflavin. 2 6,7-Dimethyl-8-(D-ribityl)lumazine <=> Riboflavin + 5-Amino-6-(1-D-ribitylamino)uracil (R00066, EC 2.5.1.9). Catalysed by riboflavin synthase: ribE (NCTC12225_01230).
Step 8: Riboflavin => FMN. ATP + Riboflavin <=> ADP + FMN (R00549, EC 2.7.1.26). Catalysed by riboflavin kinase / FMN adenylyltransferase: ribF (NCTC12225_01733).
Step 9: FMN => FAD. ATP + FMN <=> Diphosphate + FAD (R00161, EC 2.7.7.2). Catalysed by riboflavin kinase / FMN adenylyltransferase: ribF.

Further reactions:
FMN => Reduced FMN. Reduced FMN + NADP+ <=> FMN + NADPH + H+ (R05706, EC 1.5.1.38). Catalysed by FMN reductase: ssuE (NCTC12225_00189); FMN reductase (NADPH): nfrA (NCTC12225_02658).
Dimethylallyl diphosphate => Dimethylallyl phosphate. Dimethylallyl diphosphate + H2O <=> Dimethylallyl phosphate + Orthophosphate (R12896, EC 3.6.1.-). Catalysed by ADP-ribose diphosphatase: nudF (NCTC12225_01512).
Prenol => Dimethylallyl phosphate. Prenol + ATP <=> Dimethylallyl phosphate + ADP (R12897, EC 2.7.1.-). Catalysed by hydroxyethylthiazole kinase: thiM (NCTC12225_00802).

The pathway described above: Riboflavin metabolism - Staphylococcus delphini
KEGG pathway sdp00740
Class: Metabolism > Metabolism of cofactors and vitamins

Modules complete in this genome:
Riboflavin biosynthesis, plants and bacteria, GTP => riboflavin/FMN/FAD (M00125)
